Organism: Gossypium gossypioides. Proteins placed by automatic annotation (unreviewed entries).

Member: phosphoenolpyruvate carboxykinase (ATP) (EC 4.1.1.49). Genes: Gogos_018928 (A0A7J9BFU9), Gogos_010960 (A0A7J9BMU1), Gogos_015211 (A0A7J9C0Z3), Gogos_006112 (A0A7J9C506)
  oxaloacetate + ATP = phosphoenolpyruvate + ADP + CO2 [RHEA:18617]

Pathway: gluconeogenesis (carbohydrate biosynthesis) in Gossypium gossypioides.
